Thiamine biosynthesis in Lactiplantibacillus plantarum ZJ316

Genome GCF_000338115.2 (Bacilli); 5 of 11 orthologous groups present.

- ThiD, Hydroxymethylpyrimidine/phosphomethylpyrimidine kinase (COG0351; EC 2.7.1.49;EC 2.7.4.7): ZJ316_RS01545 (WP_015379631.1, 274 aa)
  4-amino-5-hydroxymethyl-2-methylpyrimidine + ATP = 4-amino-2-methyl-5-(phosphooxymethyl)pyrimidine + ADP + H(+); 4-amino-2-methyl-5-(phosphooxymethyl)pyrimidine + ATP = 4-amino-2-methyl-5-(diphosphooxymethyl)pyrimidine + ADP
- ThiE, Thiamine monophosphate synthase (COG0352; EC 2.5.1.3): ZJ316_RS01550 (WP_015379632.1, 217 aa)
  (1) 2-[(2R,5Z)-2-carboxy-4-methylthiazol-5(2H)-ylidene]ethyl phosphate + 4-amino-2-methyl-5-(diphosphooxymethyl)pyrimidine + 2 H(+) = thiamine phosphate + CO2 + diphosphate. (2) 2-(2-carboxy-4-methylthiazol-5-yl)ethyl phosphate + 4-amino-2-methyl-5-(diphosphooxymethyl)pyrimidine + 2 H(+) = thiamine phosphate + CO2 + diphosphate. (3) 4-methyl-5-(2-phosphooxyethyl)-thiazole + 4-amino-2-methyl-5-(diphosphooxymethyl)pyrimidine + H(+) = thiamine phosphate + diphosphate
- ThiI, Adenylyl- and sulfurtransferase ThiI (COG0301; EC 2.8.1.4): ZJ316_RS11115 (WP_003641480.1, 405 aa)
  [ThiI sulfur-carrier protein]-S-sulfanyl-L-cysteine + a uridine in tRNA + 2 reduced [2Fe-2S]-[ferredoxin] + ATP + H(+) = [ThiI sulfur-carrier protein]-L-cysteine + a 4-thiouridine in tRNA + 2 oxidized [2Fe-2S]-[ferredoxin] + AMP + diphosphate
- ThiM, Hydroxyethylthiazole kinase (COG2145; EC 2.7.1.50): ZJ316_RS01540 (WP_015379630.1, 263 aa)
  5-(2-hydroxyethyl)-4-methylthiazole + ATP = 4-methyl-5-(2-phosphooxyethyl)-thiazole + ADP + H(+)
- ThiN, Thiamine pyrophosphokinase (COG1564; EC 2.7.6.2): ZJ316_RS07805 (WP_003645150.1, 219 aa)
  thiamine + ATP = thiamine diphosphate + AMP + H(+)
Not found in this genome: ThiC (COG0422), ThiS (COG2104), ThiG (COG2022), ThiH (COG1060), ThiL (COG0611), ThiR (COG1992)
